Teichoic acid biosynthesis in Clostridium paraputrificum

Class: Cell wall biogenesis. Proteins placed by automatic annotation (unreviewed entries).

Member: N-acetylglucosaminyldiphosphoundecaprenol N-acetyl-beta-D-mannosaminyltransferase (EC 2.4.1.187). Genes: CP373A1_03650 (A0A1B8RTC4)
  UDP-N-acetyl-alpha-D-mannosamine + N-acetyl-alpha-D-glucosaminyl-di-trans,octa-cis-undecaprenyl diphosphate = N-acetyl-beta-D-mannosaminyl-(1->4)-N-acetyl-alpha-D-glucosaminyl di-trans,octa-cis-undecaprenyl diphosphate + UDP + H(+) [RHEA:16053]
